AGORA2 Halomonas campaniensis LS21: Histidine metabolism
Organism: Halomonas campaniensis LS21
16 reactions and 25 genes.
Reactions are grouped by the subsystem they have in other AGORA2 strains.

1. ATP phosphoribosyltransferase, EC 2.4.2.17
   ATP + 5-Phospho-alpha-D-ribose 1-diphosphate → Diphosphate + 1-(5-Phosphoribosyl)-ATP  (cytoplasm)
   Genes: FF32_RS17110 or (FF32_RS17325 and unknown gene)

2. phosphoribosyl-ATP pyrophosphatase, EC 3.6.1.31
   H2O + 1-(5-Phosphoribosyl)-ATP → H+ + Diphosphate + 1-(5-Phosphoribosyl)-AMP  (cytoplasm)
   Genes: FF32_RS14775 and FF32_RS02485

3. phosphoribosyl-AMP cyclohydrolase, EC 3.5.4.19
   H2O + 1-(5-Phosphoribosyl)-AMP → 1-(5-Phosphoribosyl)-5-[(5-phosphoribosylamino)methylideneamino]imidazole-4-carboxamide  (cytoplasm)
   Genes: FF32_RS02485 and FF32_RS14775

4. 1-(5-phosphoribosyl)-5-[(5-phosphoribosylamino)methylideneamino)imidazole-4-carboxamide isomerase, EC 5.3.1.16
   1-(5-Phosphoribosyl)-5-[(5-phosphoribosylamino)methylideneamino]imidazole-4-carboxamide ⇌ 5-[(5-phospho-1-deoxyribulos-1-ylamino)methylideneamino]-1-(5-phosphoribosyl)imidazole-4-carboxamide  (cytoplasm)
   Genes: FF32_RS02865

5. Imidazole-glycerol-3-phosphate synthase, EC 2.4.2.-
   L-glutamine + 5-[(5-phospho-1-deoxyribulos-1-ylamino)methylideneamino]-1-(5-phosphoribosyl)imidazole-4-carboxamide → 5-Amino-1-(5-Phospho-D-ribosyl)imidazole-4-carboxamide + D-erythro-1-(Imidazol-4-yl)glycerol 3-phosphate + L-glutamate + H+  (cytoplasm)
   Genes: FF32_RS02870 and FF32_RS02860

6. imidazoleglycerol-phosphate dehydratase, EC 4.2.1.19
   D-erythro-1-(Imidazol-4-yl)glycerol 3-phosphate → H2O + 3-(Imidazol-4-yl)-2-oxopropyl phosphate  (cytoplasm)
   Genes: FF32_RS02855

7. Histidinol-phosphate aminotransferase (EC 2.6.1.9)
   2-Oxoglutarate + L-Histidinol phosphate ⇌ L-glutamate + 3-(Imidazol-4-yl)-2-oxopropyl phosphate  (cytoplasm)
   Genes: unknown gene and FF32_RS02910

8. histidinol-phosphatase, EC 3.1.3.15
   H2O + L-Histidinol phosphate → L-Histidinol + phosphate  (cytoplasm)
   Genes: FF32_RS06130

9. L-histidinol:NAD+ oxidoreductase
   L-Histidinol + NAD+ ⇌ H+ + L-Histidinal + NADH  (cytoplasm)
   Genes: FF32_RS17105

10. L-histidinal:NAD+ oxidoreductase
   H2O + L-Histidinal + NAD+ → 2 H+ + L-histidine + NADH  (cytoplasm)
   Genes: FF32_RS17105

11. Histidase, EC 4.3.1.3
   L-histidine → Ammonium + Urocanate  (cytoplasm)
   Genes: FF32_RS17690

12. Urocanase, EC 4.2.1.49
   H2O + Urocanate → 4-Imidazolone-5-propanoate  (cytoplasm)
   Genes: FF32_RS17685

13. Imidazolonepropionase, EC 3.5.2.7
   4-Imidazolone-5-propanoate + H2O → N-Formimidoyl-L-glutamate + H+  (cytoplasm)
   Genes: FF32_RS17675

14. formimidoylglutamase, EC 3.5.3.8
   N-Formimidoyl-L-glutamate + H2O + H+ → Formamide + L-glutamate  (cytoplasm)
   Genes: FF32_RS04225 or FF32_RS17680

15. Imidazole Acetaldeyde Dehydrogenase, EC 1.2.1.3
   H2O + imidazole-4-acetaldehyde + NAD+ → 2 H+ + imidazol-4-ylacetate + NADH  (cytoplasm)
   Genes: FF32_RS04385 or FF32_RS03670 or FF32_RS01885 or FF32_RS03260 or FF32_RS05680 or FF32_RS01605

16. iad[c] amidohydrolase, EC 3.5.1.4
   H2O + Indole-3-acetamide → indole-3-acetate + Ammonium  (cytoplasm)
   Genes: FF32_RS01770 or FF32_RS14280 or FF32_RS13500